beta-Alanine metabolism - Nitratidesulfovibrio liaohensis
KEGG pathway clih00410
Organism: Nitratidesulfovibrio liaohensis (Prokaryotes > Bacteria > Thermodesulfobacteriota > Nitratidesulfovibrio)
The steps and any description are KEGG's general ones. This genome's genes are matched to them by orthology.
Only part of this genome's gene assignments is listed here.
Class: Metabolism > Metabolism of other amino acids

Reactions
- beta-Alanine => Pantothenate. ATP + (R)-Pantoate + beta-Alanine <=> AMP + Diphosphate + Pantothenate (R02473, EC 6.3.2.1). Catalysed by pantoate--beta-alanine ligase: panC (KPS_003387).
- 3-Aminopropanal => beta-Alanine. 3-Aminopropanal + NAD+ + H2O <=> beta-Alanine + NADH + H+ (R00904, EC 1.2.1.3). Catalysed by aldehyde dehydrogenase (NAD+): KPS_003053.
- 4-Aminobutyraldehyde => 4-Aminobutanoate. 4-Aminobutyraldehyde + NAD+ + H2O <=> 4-Aminobutanoate + NADH + H+ (R02549, EC 1.2.1.3). Catalysed by aldehyde dehydrogenase (NAD+): KPS_003053.
